Organism: Cohnella candida. Proteins placed by automatic annotation (unreviewed entries).

Member: purine-nucleoside phosphorylase (EC 2.4.2.1). Genes: EAV92_09530 (A0A3G3JX15), EAV92_11565 (A0A3G3JZ61)
  a purine 2'-deoxy-D-ribonucleoside + phosphate = a purine nucleobase + 2-deoxy-alpha-D-ribose 1-phosphate [RHEA:36431]

Pathway: purine nucleoside salvage (purine metabolism) in Cohnella candida.
